Ubiquinone and other terpenoid-quinone biosynthesis - Xanthomonas perforans
KEGG pathway xpe00130
Organism: Xanthomonas perforans (Prokaryotes > Bacteria > other Gammaproteobacteria > Xanthomonas)
Genes are placed on KEGG's reference pathway by orthology. The organism may not use every step.
Class: Metabolism > Metabolism of cofactors and vitamins

[Ubiquinone biosynthesis, prokaryotes, chorismate (+ polyprenyl-PP) => ubiquinol (module M00117, partly present)]
1. Chorismate <=> 4-Hydroxybenzoate. 4-Hydroxybenzoate + Pyruvate <=> Chorismate (R01302, EC 4.1.3.40). Catalysed by chorismate lyase / 3-hydroxybenzoate synthase: BJD13_18540.
2. 4-Hydroxybenzoate + all-trans-Polyprenyl diphosphate => 4-Hydroxy-3-polyprenylbenzoate. all-trans-Polyprenyl diphosphate + 4-Hydroxybenzoate <=> 4-Hydroxy-3-polyprenylbenzoate + Diphosphate (R05000, EC 2.5.1.39). Catalysed by 4-hydroxybenzoate polyprenyltransferase: BJD13_14985.
3. 4-Hydroxy-3-polyprenylbenzoate => 2-Polyprenylphenol. Reaction R04985. No gene is listed for this step.
4. 2-Polyprenylphenol => 2-Polyprenyl-6-hydroxyphenol. Reaction R08768. No gene is listed for this step.
5. 2-Polyprenyl-6-hydroxyphenol => 2-Polyprenyl-6-methoxyphenol. 2-Polyprenyl-6-hydroxyphenol + S-Adenosyl-L-methionine <=> 2-Polyprenyl-6-methoxyphenol + S-Adenosyl-L-homocysteine (R08769, EC 2.1.1.222). Catalysed by 2-polyprenyl-6-hydroxyphenyl methylase / 3-demethylubiquinone-9 3-methyltransferase: BJD13_04535.
6. 2-Polyprenyl-6-methoxyphenol => 2-Methoxy-6-all-trans-polyprenyl-1,4-benzoquinol. 2-Polyprenyl-6-methoxyphenol + Oxygen <=> 2-Methoxy-6-all-trans-polyprenyl-1,4-benzoquinol + H2O (R12658, EC 1.14.13.-). Catalysed by 2-octaprenyl-6-methoxyphenol hydroxylase: BJD13_12435.
7. 2-Methoxy-6-all-trans-polyprenyl-1,4-benzoquinol => 5-Methoxy-2-methyl-3-(all-trans-polyprenyl)benzene-1,4-diol. S-Adenosyl-L-methionine + 2-Methoxy-6-all-trans-polyprenyl-1,4-benzoquinol <=> S-Adenosyl-L-homocysteine + 5-Methoxy-2-methyl-3-(all-trans-polyprenyl)benzene-1,4-diol (R09737, EC 2.1.1.201). Catalysed by demethylmenaquinone methyltransferase / 2-methoxy-6-polyprenyl-1,4-benzoquinol methylase: BJD13_13495.
8. 5-Methoxy-2-methyl-3-(all-trans-polyprenyl)benzene-1,4-diol => 3-Demethylubiquinol. 5-Methoxy-2-methyl-3-(all-trans-polyprenyl)benzene-1,4-diol + Reduced acceptor + Oxygen <=> 3-Demethylubiquinol + Acceptor + H2O (R12067, EC 1.14.99.60). Catalysed by 3-demethoxyubiquinol 3-hydroxylase: BJD13_12430; 3-demethoxyubiquinol 3-hydroxylase: BJD13_14445.
9. 3-Demethylubiquinol => Ubiquinol. S-Adenosyl-L-methionine + 3-Demethylubiquinol <=> S-Adenosyl-L-homocysteine + Ubiquinol (R12657, EC 2.1.1.64). Catalysed by 2-polyprenyl-6-hydroxyphenyl methylase / 3-demethylubiquinone-9 3-methyltransferase: BJD13_04535.

[Further reactions]
* 1,4-Dihydroxy-2-naphthoyl-CoA => 1,4-Dihydroxy-2-naphthoate. 1,4-Dihydroxy-2-naphthoyl-CoA + H2O <=> 1,4-Dihydroxy-2-naphthoate + CoA (R07262, EC 3.1.2.28). Catalysed by 1,4-dihydroxy-2-naphthoyl-CoA hydrolase: BJD13_16085.
* Demethylmenaquinol => Menaquinol. Demethylmenaquinol + S-Adenosyl-L-methionine <=> Menaquinol + S-Adenosyl-L-homocysteine (R09736, EC 2.1.1.163). Catalysed by demethylmenaquinone methyltransferase / 2-methoxy-6-polyprenyl-1,4-benzoquinol methylase: BJD13_13495.
* Phylloquinone => Phylloquinol. Phylloquinone + NADH + H+ <=> Phylloquinol + NAD+ (R03816, EC 1.6.5.2). Catalysed by NAD(P)H dehydrogenase (quinone): BJD13_16670; NAD(P)H dehydrogenase (quinone): BJD13_12115, BJD13_20610; NAD(P)H dehydrogenase (quinone): BJD13_15325.
* Links 2-Polyprenyl-3-methyl-6-methoxy-1,4-benzoquinone and 2-Polyprenyl-3-methyl-5-hydroxy-6-methoxy-1,4-benzoquinone. 2-Polyprenyl-3-methyl-6-methoxy-1,4-benzoquinone + Reduced acceptor + Oxygen <=> 2-Polyprenyl-3-methyl-5-hydroxy-6-methoxy-1,4-benzoquinone + Acceptor + H2O (R08775, EC 1.14.13.-). Catalysed by 3-demethoxyubiquinol 3-hydroxylase: BJD13_12430; 3-demethoxyubiquinol 3-hydroxylase: BJD13_14445.
* Menaquinone => Menaquinol. Menaquinone + H+ + NADH <=> Menaquinol + NAD+ (R02964, EC 1.6.5.2). Catalysed by NAD(P)H dehydrogenase (quinone): BJD13_16670; NAD(P)H dehydrogenase (quinone): BJD13_12115, BJD13_20610; NAD(P)H dehydrogenase (quinone): BJD13_15325.
* 3-(4-Hydroxyphenyl)pyruvate => Homogentisate. 3-(4-Hydroxyphenyl)pyruvate + Oxygen <=> Homogentisate + CO2 (R02521, EC 1.13.11.27). Catalysed by 4-hydroxyphenylpyruvate dioxygenase: BJD13_14615.
* 2-Polyprenyl-6-methoxyphenol + Oxygen <=> 2-Polyprenyl-6-methoxy-1,4-benzoquinone + H2O (R08773, EC 1.14.13.-). Catalysed by 2-octaprenyl-6-methoxyphenol hydroxylase: BJD13_12435.
* 2-Polyprenyl-6-methoxy-1,4-benzoquinone + S-Adenosyl-L-methionine <=> 2-Polyprenyl-3-methyl-6-methoxy-1,4-benzoquinone + S-Adenosyl-L-homocysteine (R08774). Catalysed by demethylmenaquinone methyltransferase / 2-methoxy-6-polyprenyl-1,4-benzoquinol methylase: BJD13_13495.
